# EIF2AK4
Organism: Homo sapiens
Evidence: text mining, prediction, high-throughput screens or automatic expansion of pathway diagrams; not curated as such by hand
Identifier: Q9P2K8
Protein name: eIF-2-alpha kinase GCN2

Text-mined or predicted regulation:
SPI1 (Transcription factor PU.1) induces transcription of EIF2AK4 [ExTRI; PMID 14729979]
Transcription factors without a cited paper, each regulates transcription of EIF2AK4: BRF2 [ReMap, DoRothEA confidence D]; CEBPA, ETS1, FOXA1, SOX2 [PAZAR, DoRothEA confidence D]; CTCF [ARACNe-GTEx, PAZAR, DoRothEA confidence D]; HNF4A [HOCOMOCO, JASPAR, PAZAR, DoRothEA confidence C]; STAT1 [ARACNe-GTEx, KEGG, DoRothEA confidence D]